molybdenum cofactor biosynthesis in Photobacterium phosphoreum
Subsystem of Photobacterium_phosphoreum_S20_bc16__testmultiplegenomes.RAST.fbamodel (TheMEMOLab/SalmonMicrobialGenomeAtlas_SMGA), a genome-scale metabolic model of Photobacterium phosphoreum. It holds 6 reactions and 7 genes.
The model file names no subsystems; reactions are grouped by the subsystem or pathway that their identifiers have in BiGG, VMH, KEGG or MetaCyc, so a group may be only a fragment of its pathway.

1. adenylyltransferase and sulfurtransferase MOCS3, EC 2.7.7.80
   PPi + Carboxyadenylated-MPT-synthases -> ATP + MPT Synthases  (cytosol_0)
   Genes: Photobacterium_phosphoreum_S20_bc16__testmultiplegenomes.RAST.CDS.414

2. thiocarboxylated molybdopterin synthase cyclic pyranopterin monophosphate sulfurtransferase, EC 2.8.1.12
   Molybdopterin + 2 MPT Synthases -> H2O + 8-amino-2,12,12-trihydroxy-4,4a,5a,6,9,10,11,11a,12,12a-decahydro-[1,3,2]dioxaphosphinino[4',5':5,6]pyrano[3,2-g]pteridine 2-oxide + 2 Thiocarboxylated-MPT-synthases  (cytosol_0)
   Genes: Photobacterium_phosphoreum_S20_bc16__testmultiplegenomes.RAST.CDS.2718

3. rxn45996_c0, EC 4.6.1.17
   H2O + (8S)-3',8-cyclo-7,8-dihydroguanosine 5'-triphosphate <-> PPi + 8-amino-2,12,12-trihydroxy-4,4a,5a,6,9,10,11,11a,12,12a-decahydro-[1,3,2]dioxaphosphinino[4',5':5,6]pyrano[3,2-g]pteridine 2-oxide  (cytosol_0)
   Genes: Photobacterium_phosphoreum_S20_bc16__testmultiplegenomes.RAST.CDS.2716

4. rxn45425_c0, EC 4.1.99.22
   S-Adenosyl-L-methionine + GTP + A(H2) <-> L-Methionine + H+ + 5'-Deoxyadenosine + an oxidized electron carrier + (8S)-3',8-cyclo-7,8-dihydroguanosine 5'-triphosphate  (cytosol_0)
   Genes: Photobacterium_phosphoreum_S20_bc16__testmultiplegenomes.RAST.CDS.2715

5. ATP:molybdopterin adenylyltransferase, EC 2.7.7.75
   ATP + Molybdopterin <-> PPi + 5'-O-{[({[(5aR,8R,9aR)-2-amino-4-oxo-6-sulfanyl-7-sulfido-3,5,5a,8,9a,10-hexahydro-4H-pyrano[3,2-g]pteridin-8-yl]methoxy}phosphinato)oxy]phosphinato}adenosine  (cytosol_0)
   Genes: Photobacterium_phosphoreum_S20_bc16__testmultiplegenomes.RAST.CDS.3722

6. adenylyl molybdopterin molybdate molybdate transferase AMP forming, EC 2.10.1.1
   H+ + Molybdate + 5'-O-{[({[(5aR,8R,9aR)-2-amino-4-oxo-6-sulfanyl-7-sulfido-3,5,5a,8,9a,10-hexahydro-4H-pyrano[3,2-g]pteridin-8-yl]methoxy}phosphinato)oxy]phosphinato}adenosine -> H2O + AMP + Mo-molybdopterin  (cytosol_0)
   Genes: Photobacterium_phosphoreum_S20_bc16__testmultiplegenomes.RAST.CDS.367 or Photobacterium_phosphoreum_S20_bc16__testmultiplegenomes.RAST.CDS.413

Genes: Photobacterium_phosphoreum_S20_bc16__testmultiplegenomes.RAST.CDS.414, Photobacterium_phosphoreum_S20_bc16__testmultiplegenomes.RAST.CDS.2715, Photobacterium_phosphoreum_S20_bc16__testmultiplegenomes.RAST.CDS.2716, Photobacterium_phosphoreum_S20_bc16__testmultiplegenomes.RAST.CDS.367, Photobacterium_phosphoreum_S20_bc16__testmultiplegenomes.RAST.CDS.413, Photobacterium_phosphoreum_S20_bc16__testmultiplegenomes.RAST.CDS.2718, Photobacterium_phosphoreum_S20_bc16__testmultiplegenomes.RAST.CDS.3722